Tyrosine metabolism - Methylocystis bryophila
KEGG pathway mbry00350
Organism: Methylocystis bryophila (Prokaryotes > Bacteria > Alphaproteobacteria > Methylocystis)
Projected from a reference pathway through KEGG orthologs, so not all of it need apply to this organism.
Class: Metabolism > Amino acid metabolism

## Tyrosine degradation, tyrosine => homogentisate (module M00044, partly present)
1) L-Tyrosine <=> 3-(4-Hydroxyphenyl)pyruvate. L-Tyrosine + 2-Oxoglutarate <=> 3-(4-Hydroxyphenyl)pyruvate + L-Glutamate (R00734, EC 2.6.1.1, 2.6.1.9). Catalysed by aspartate aminotransferase: B1812_18810; histidinol-phosphate aminotransferase: B1812_17075.
2) 3-(4-Hydroxyphenyl)pyruvate => Homogentisate. 3-(4-Hydroxyphenyl)pyruvate + Oxygen <=> Homogentisate + CO2 (R02521, EC 1.13.11.27). Catalysed by 4-hydroxyphenylpyruvate dioxygenase: B1812_16355.
3) Homogentisate => 4-Maleylacetoacetate. Homogentisate + Oxygen <=> 4-Maleylacetoacetate (R02519, EC 1.13.11.5). Catalysed by homogentisate 1,2-dioxygenase: B1812_16360.
4) 4-Maleylacetoacetate <=> 4-Fumarylacetoacetate (R03181, EC 5.2.1.2). Catalysed by maleylacetoacetate isomerase: B1812_16350.
5) 4-Fumarylacetoacetate => Acetoacetate + Fumarate. Acetoacetate + Fumarate <=> 4-Fumarylacetoacetate + H2O (R01364, EC 3.7.1.2). Catalysed by fumarylacetoacetate (FAA) hydrolase: B1812_16365.

## Further reactions
* 3,4-Dihydroxy-L-phenylalanine => Dopamine. 3,4-Dihydroxy-L-phenylalanine <=> Dopamine + CO2 (R02080, EC 4.1.1.28). Catalysed by aromatic-L-amino-acid/L-tryptophan decarboxylase: B1812_02640.
* L-Tyrosine <=> Phenol. L-Tyrosine + H2O <=> Phenol + Pyruvate + Ammonia (R00728, EC 4.1.99.2). Catalysed by tyrosine phenol-lyase: B1812_17480.
* L-Tyrosine => Tyramine. L-Tyrosine <=> Tyramine + CO2 (R00736, EC 4.1.1.28). Catalysed by aromatic-L-amino-acid/L-tryptophan decarboxylase: B1812_02640.
* Tyramine => 4-Hydroxyphenylacetaldehyde. Tyramine + H2O + Oxygen <=> 4-Hydroxyphenylacetaldehyde + Ammonia + Hydrogen peroxide (R02382, EC 1.4.3.4). Catalysed by monoamine oxidase: B1812_02235, B1812_08060.
* 3-Fumarylpyruvate => Pyruvate + Fumarate. 3-Fumarylpyruvate + H2O <=> Fumarate + Pyruvate (R01085, EC 3.7.1.20). Catalysed by fumarylpyruvate hydrolase: B1812_07570.
* Succinate semialdehyde => Succinate. Succinate semialdehyde + NAD+ + H2O <=> Succinate + NADH + H+ (R00713, EC 1.2.1.16). Catalysed by succinate-semialdehyde dehydrogenase / glutarate-semialdehyde dehydrogenase: gabD (B1812_10935).
* Succinate semialdehyde => Succinate. Succinate semialdehyde + NADP+ + H2O <=> Succinate + NADPH + H+ (R00714, EC 1.2.1.16, 1.2.1.79). Catalysed by succinate-semialdehyde dehydrogenase / glutarate-semialdehyde dehydrogenase: gabD.
* Dopamine => 3,4-Dihydroxyphenylacetaldehyde. Dopamine + H2O + Oxygen <=> 3,4-Dihydroxyphenylacetaldehyde + Ammonia + Hydrogen peroxide (R04300, EC 1.4.3.4). Catalysed by monoamine oxidase: B1812_02235, B1812_08060.
* 3-Methoxytyramine => 3-Methoxy-4-hydroxyphenylacetaldehyde. 3-Methoxytyramine + H2O + Oxygen <=> 3-Methoxy-4-hydroxyphenylacetaldehyde + Hydrogen peroxide + Ammonia (R04890, EC 1.4.3.4). Catalysed by monoamine oxidase: B1812_02235, B1812_08060.
* L-Noradrenaline => 3,4-Dihydroxymandelaldehyde. L-Noradrenaline + H2O + Oxygen <=> 3,4-Dihydroxymandelaldehyde + Ammonia + Hydrogen peroxide (R02532, EC 1.4.3.4). Catalysed by monoamine oxidase: B1812_02235, B1812_08060.
* L-Normetanephrine => 3-Methoxy-4-hydroxyphenylglycolaldehyde. L-Normetanephrine + H2O + Oxygen <=> 3-Methoxy-4-hydroxyphenylglycolaldehyde + Ammonia + Hydrogen peroxide (R04893, EC 1.4.3.4). Catalysed by monoamine oxidase: B1812_02235, B1812_08060.
* L-Adrenaline => 3,4-Dihydroxymandelaldehyde. L-Adrenaline + H2O + Oxygen <=> 3,4-Dihydroxymandelaldehyde + Methylamine + Hydrogen peroxide (R02919, EC 1.4.3.4). Catalysed by monoamine oxidase: B1812_02235, B1812_08060.
* L-Metanephrine => 3-Methoxy-4-hydroxyphenylglycolaldehyde. L-Metanephrine + H2O + Oxygen <=> 3-Methoxy-4-hydroxyphenylglycolaldehyde + Hydrogen peroxide + Methylamine (R04894, EC 1.4.3.4). Catalysed by monoamine oxidase: B1812_02235, B1812_08060.
* 3,4-Dihydroxyphenylethyleneglycol <=> 3,4-Dihydroxymandelaldehyde. 3,4-Dihydroxyphenylethyleneglycol + NAD+ <=> 3,4-Dihydroxymandelaldehyde + NADH + H+ (R04880, EC 1.1.1.1). Catalysed by alcohol dehydrogenase, propanol-preferring: B1812_18345.
